7,8-dihydroneopterin triphosphate biosynthesis in Neolewinella aurantiaca

Class: Cofactor biosynthesis. Proteins placed by automatic annotation (unreviewed entries).

Sub-pathway: 7,8-dihydroneopterin triphosphate from GTP
Step 1 of 1: GTP cyclohydrolase I (EC 3.5.4.16). Genes: folE (FUA23_04550, A0A5C7FJ99)
  GTP + H2O = 7,8-dihydroneopterin 3'-triphosphate + formate + H(+) [RHEA:17473]
